Malonyl-CoA biosynthesis in Rubellimicrobium thermophilum DSM 16684

Class: Lipid metabolism. Proteins placed by automatic annotation (unreviewed entries).

Sub-pathway: malonyl-CoA from acetyl-CoA
Step 1 of 1: biotin carboxylase (EC 6.3.4.14). Genes: ruthe_01293 (S9R3B6)
  N(6)-biotinyl-L-lysyl-[protein] + hydrogencarbonate + ATP = N(6)-carboxybiotinyl-L-lysyl-[protein] + ADP + phosphate + H(+) [RHEA:13501]
Step 1 of 1: acetyl-CoA carboxytransferase (EC 2.1.3.15). Genes: ruthe_01765 (S9SG01)
  N(6)-carboxybiotinyl-L-lysyl-[protein] + acetyl-CoA = N(6)-biotinyl-L-lysyl-[protein] + malonyl-CoA [RHEA:54728]
